Path2Models BMID000000140937: Benzoate degradation
Organism: Phaeosphaeria nodorum (strain SN15 / ATCC MYA-4574 / FGSC 10173)
6 reactions and 8 genes.
The model assigns no subsystems; reactions are grouped by the KEGG pathway of their KEGG reaction, so a group may be only a fragment of its pathway. Arrows are two-way because the pipeline did not curate directions.

1. (S)-3-Hydroxybutanoyl-CoA hydro-lyase, EC 4.2.1.-, 4.2.1.116, 4.2.1.17, 4.2.1.55
   H2O + crotonoyl-CoA(4-) <=> (S)-3-hydroxybutanoyl-CoA(4-)  (intracellular)
   Genes: SNOG_08117

2. (S)-3-Hydroxybutanoyl-CoA:NADP+ oxidoreductase, EC 1.1.1.157, 1.1.1.35
   H(+) + acetoacetyl-CoA(4-) + NADPH <=> (S)-3-hydroxybutanoyl-CoA(4-) + NADP(+)  (intracellular)
   Genes: SNOG_08110

3. benzoate,NADPH:oxygen oxidoreductase (4-hydroxylating), EC 1.14.13.12
   H(+) + benzoate + dioxygen + NADPH <=> 4-hydroxybenzoate + H2O + NADP(+)  (intracellular)
   Genes: SNOG_04264

4. Acetyl-CoA:acetyl-CoA C-acetyltransferase, EC 2.3.1.16, 2.3.1.9
   CoA + acetoacetyl-CoA(4-) <=> 2 acetyl-CoA(4-)  (intracellular)
   Genes: SNOG_04747 or SNOG_06364

5. Catechol:oxygen 1,2-oxidoreductase(decyclizing), EC 1.13.11.1
   2 H(+) + cis,cis-muconate <=> catechol + dioxygen  (intracellular)
   Genes: SNOG_11873

6. 4-Carboxymuconolactone carboxy-lyase, EC 4.1.1.44
   H(+) + 2-(carboxylatomethyl)-5-oxo-2,5-dihydro-2-furoate(2-) <=> CO(2) + 5-oxo-4,5-dihydro-2-furylacetate  (intracellular)
   Genes: SNOG_05708 or SNOG_15747

Genes: SNOG_08117, SNOG_04747, SNOG_06364, SNOG_08110, SNOG_04264, SNOG_11873, SNOG_05708, SNOG_15747